Protein translocation > endoplasmic reticulum
Cucumis sativus L., MapMan bin assignment (PLAZA 5.0)

Identifier: 23.3
Parent bin: Protein translocation
Child terms with annotated genes: Protein translocation > endoplasmic reticulum > co-translational insertion system (20); Protein translocation > endoplasmic reticulum > GET post-translational insertion system (5)

Protein translocation > endoplasmic reticulum > co-translational insertion system (20):
CsaV3_1G042790, CsaV3_4G032990, CsaV3_5G030580, CsaV3_4G008230, CsaV3_4G023240, CsaV3_1G043340, CsaV3_4G001950, CsaV3_5G031410, CsaV3_3G017580, CsaV3_3G026970, CsaV3_3G015480, CsaV3_3G007400, CsaV3_1G000530, CsaV3_6G021770, CsaV3_3G039230, CsaV3_1G036760, CsaV3_4G025830, CsaV3_2G013670, CsaV3_2G007560, CsaV3_1G009720

Protein translocation > endoplasmic reticulum > GET post-translational insertion system (5):
CsaV3_3G000280, CsaV3_6G009040, CsaV3_4G028230, CsaV3_6G007970, CsaV3_6G005900
